Fatty acid biosynthesis in Pararcticibacter amylolyticus

Class: Lipid metabolism. Proteins placed by automatic annotation (unreviewed entries).

Member: beta-ketoacyl-[acyl-carrier-protein] synthase III (EC 2.3.1.180). Genes: fabH (DDR33_22495, A0A2U2PAM5)
  malonyl-[ACP] + acetyl-CoA + H(+) = 3-oxobutanoyl-[ACP] + CO2 + CoA [RHEA:12080]
Member: 3-oxoacyl-[acyl-carrier-protein] reductase (EC 1.1.1.100). Genes: fabG (DDR33_14820, A0A2U2PF71)
  a (3R)-hydroxyacyl-[ACP] + NADP(+) = a 3-oxoacyl-[ACP] + NADPH + H(+) [RHEA:17397]
Member: beta-ketoacyl-[acyl-carrier-protein] synthase I (EC 2.3.1.41); beta-ketoacyl-[acyl-carrier-protein] synthase II (EC 2.3.1.179). Genes: fabF (DDR33_12105, A0A2U2PG13), fabF (DDR33_02025, A0A2U2PN92)
  a fatty acyl-[ACP] + malonyl-[ACP] + H(+) = a 3-oxoacyl-[ACP] + holo-[ACP] + CO2 [RHEA:22836]
  (9Z)-hexadecenoyl-[ACP] + malonyl-[ACP] + H(+) = 3-oxo-(11Z)-octadecenoyl-[ACP] + holo-[ACP] + CO2 [RHEA:55040]
Other members. Genes: acpP (DDR33_02030, A0A2U2PMP6)
